Organism: Camellia sinensis
Source: TeaCyc enzyme list, placed on PMN pathways by enzyme name (computationally predicted pathway/genome database)

Reaction steps:
1. quercetin + 3'-phosphoadenylyl-sulfate => H+ + adenosine 3',5'-bisphosphate + quercetin 3-sulfate (EC 2.8.2.25)
   enzyme: quercetin 3-sulfotransferase, encoded by CSS0020907, CSS0033136, CSS0047756, CSS0036830
2. quercetin 3-sulfate + 3'-phosphoadenylyl-sulfate => adenosine 3',5'-bisphosphate + H+ + quercetin-3,3'-bissulfate (EC 2.8.2.26)
   no enzyme is linked to this step in the database
3. quercetin-3,3'-bissulfate + 3'-phosphoadenylyl-sulfate => adenosine 3',5'-bisphosphate + quercetin 3,3',7-trissulfate (EC 2.8.2.28)
   no enzyme is linked to this step in the database
4. quercetin 3,3',7-trissulfate + 3'-phosphoadenylyl-sulfate => adenosine 3',5'-bisphosphate + H+ + quercetin 3, 3', 4', 7-tetrasulfate
   no enzyme is linked to this step in the database
5. quercetin 3-sulfate + 3'-phosphoadenylyl-sulfate => adenosine 3',5'-bisphosphate + H+ + quercetin-3,4'-bissulfate (EC 2.8.2.27)
   no enzyme is linked to this step in the database
   follows step 1
6. quercetin-3,4'-bissulfate + 3'-phosphoadenylyl-sulfate => adenosine 3',5'-bisphosphate + quercetin 3, 4', 7-trisulfate
   no enzyme is linked to this step in the database
7. quercetin 3, 4', 7-trisulfate + 3'-phosphoadenylyl-sulfate => adenosine 3',5'-bisphosphate + H+ + quercetin 3, 3', 4', 7-tetrasulfate
   no enzyme is linked to this step in the database
8. S-adenosyl-L-methionine + quercetin => H+ + isorhamnetin + S-adenosyl-L-homocysteine (EC 2.1.1.42)
   enzyme: quercetin 3'-O-methyltransferase, encoded by CSS0041417, CSS0043057, CSS0006234
9. isorhamnetin + 3'-phosphoadenylyl-sulfate => adenosine 3',5'-bisphosphate + H+ + isorhamnetin 3-sulfate
   no enzyme is linked to this step in the database
10. isorhamnetin 3-sulfate + 3'-phosphoadenylyl-sulfate => H+ + adenosine 3',5'-bisphosphate + isorhamnetin 3, 4'-bisulfate
   no enzyme is linked to this step in the database

Genes (7): CSS0020907, CSS0033136, CSS0047756, CSS0036830, CSS0041417, CSS0043057, CSS0006234

Pathway name: quercetin sulfate biosynthesis

Identifier: PWY-6199
Synonyms: quercetin sulphate biosynthesis
Pathway class: Flavonol Biosynthesis
Linked pathways: quercetin -> flavonol biosynthesis -> quercetin glycoside biosynthesis (Arabidopsis) -> methylquercetin biosynthesis
Evidence in the reference record: experimental
References: PMID 17095238, 1309801, 1741382, 16666908

Summary (from the reference record of this pathway):
Flavonoids are a class of plant secondary metabolites widely distributed in the plant kingdom. Over 10,000 flavonoids have been described in the literature [PMID 17587669]. They display important functions as attractants for pollinators, protective agents against UV light and various pathogens, antibiotics, and signal molecules involved in symbiosis with Rhizobia. Apart from their biological functions, they are also known for their antioxidant and anticancer and other bioactivities in humans. Flavonoids are usually found as water-soluble glycosides. However, the occurrence of methoxylated, acylated or sulfated derivatives of flavonoids have also been reported in plants. The presence of over 80 different flavonoids sulfates has been reported from various plant species. Enzymatic sulfonation of flavonoids is catalyzed by a family of sulfotransferases (STs) that transfer the sulfonate group of 3'-phosphoadenylyl-sulfate to the hydroxyl group of a flavonoid to produce a sulfate flavonoid ester.
